# Basal transcription factors - Paralichthys olivaceus (Japanese flounder)
KEGG pathway pov03022
Organism: Paralichthys olivaceus (Japanese flounder) (Eukaryotes > Animals > Fishes > other Teleostei)
Derived from the reference map by orthology, which does not show that the pathway is active here.
Class: Genetic Information Processing > Transcription

Genes
cdk7 (109638069): cyclin-dependent kinase 7 [K02202; EC 2.7.11.22, 2.7.11.23]
tbpl1 (109632489): TATA box-binding protein-like protein 1 [K03120]
tbp (109636833): TATA-box-binding protein [K03120]
tbpl2 (109647485): TATA box-binding protein-like protein 2 isoform X1 [K03120]
gtf2a1 (109632559): transcription initiation factor TFIIA large subunit [K03122]
gtf2a1l (109634988): transcription initiation factor TFIIA large subunit [K03122]
gtf2a2 (109646123): transcription initiation factor TFIIA small subunit [K03123]
gtf2b (109638580): transcription initiation factor TFIIB [K03124]
taf1 (109628707): transcription initiation factor TFIID subunit 1-like isoform X1 [K03125; EC 2.3.1.48, 2.7.11.1]
taf12 (109633474): transcription initiation factor TFIID subunit 12 [K03126]
taf13 (109630738): transcription initiation factor TFIID subunit 13 [K03127]
taf2 (109632186): transcription initiation factor TFIID subunit 2 [K03128]
109624781: transcription initiation factor TFIID subunit 4-like [K03129]
taf4 (109629261): transcription initiation factor TFIID subunit 4-like [K03129]
taf4 (109635232): transcription initiation factor TFIID subunit 4 isoform X1 [K03129]
taf5 (109627510): transcription initiation factor TFIID subunit 5 [K03130]
taf5l (109645987): TAF5-like RNA polymerase II p300/CBP-associated factor-associated factor 65 kDa subunit 5L isoform X1 [K03130]
taf6 (109628691): transcription initiation factor TFIID subunit 6 [K03131]
taf6l (109637585): TAF6-like RNA polymerase II p300/CBP-associated factor-associated factor 65 kDa subunit 6L [K03131]
taf7 (109626630): transcription initiation factor TFIID subunit 7-like [K03132]
taf10 (109630517): transcription initiation factor TFIID subunit 10 [K03134]
taf11 (109635141): transcription initiation factor TFIID subunit 11 [K03135]
gtf2e1 (109631306): transcription initiation factor TFIIE subunit alpha [K03136]
gtf2e2 (109637836): transcription initiation factor TFIIE subunit beta [K03137]
gtf2f1 (109639375): transcription initiation factor TFIIF subunit alpha [K03138]
gtf2f2a (109625212): transcription initiation factor TFIIF subunit beta [K03139; EC 5.6.2.-]
109631079: transcription initiation factor TFIIF subunit beta [K03139; EC 5.6.2.-]
gtf2h1 (109648228): general transcription factor IIH subunit 1 [K03141]
gtf2h2 (109633670): general transcription factor IIH subunit 2-like isoform X1 [K03142]
gtf2h3 (109638168): general transcription factor IIH subunit 3 [K03143]
gtf2h4 (109642047): general transcription factor IIH subunit 4 [K03144]
ccnh (109633795): cyclin-H [K06634]
mnat1 (109628049): CDK-activating kinase assembly factor MAT1 isoform X1 [K10842]
ercc3 (109625073): TFIIH basal transcription factor complex helicase XPB subunit [K10843; EC 5.6.2.4]
ercc2 (109640141): TFIIH basal transcription factor complex helicase XPD subunit [K10844; EC 5.6.2.3]
gtf2h5 (109636023): general transcription factor IIH subunit 5 [K10845]
taf9 (109643754): transcription initiation factor TFIID subunit 9 [K14535]
taf8 (109647139): transcription initiation factor TFIID subunit 8 [K14649]
taf3 (109624546): transcription initiation factor TFIID subunit 3 [K14650]
